# Protein homeostasis > ubiquitin-proteasome system > ubiquitin-fold protein conjugation > ubiquitin conjugation (ubiquitylation) > ubiquitin-ligase E3 activities > RING-domain E3 ligase activities > RING-H2-class ligase activities > BTL-subclass ligase

Organism: Oropetium thomaeum
Source: MapMan bin assignment (PLAZA 5.0)

Genes assigned to this bin (9):
Ot_Chr2_gn32799, Ot_Chr10_g16837, Ot_Chr4_gn34990, Ot_Chr10_g17049, Ot_Chr4_g01193, Ot_Chr1_g11072, Ot_Chr3_g18605, Ot_Chr5_g03374, Ot_Chr4_g00842

Identifier: 19.2.2.1.4.3.3.2
Parent bin: Protein homeostasis > ubiquitin-proteasome system > ubiquitin-fold protein conjugation > ubiquitin conjugation (ubiquitylation) > ubiquitin-ligase E3 activities > RING-domain E3 ligase activities > RING-H2-class ligase activities
